Organism: Zea mays Ki11
Source: MaizeGDB_E2P2_Ki11 E2P2 pathway table (computationally predicted pathway/genome database)

Steps:
1. L-tyrosine + 2-oxoglutarate <=> 3-(4-hydroxyphenyl)pyruvate + L-glutamate (EC 2.6.1.1, 2.6.1.57, 2.6.1.5, 2.6.1.27)
   enzyme: aspartate transaminase, encoded by Zm00030ab122200, Zm00030ab122790, Zm00030ab137320, Zm00030ab282540, Zm00030ab284160, Zm00030ab338950, Zm00030ab339260

Genes (7): Zm00030ab122200, Zm00030ab122790, Zm00030ab137320, Zm00030ab282540, Zm00030ab284160, Zm00030ab338950, Zm00030ab339260

Pathway name: 4-hydroxyphenylpyruvate biosynthesis

Identifier: PWY-5886
Synonyms: 4-hydroxyphenylpyruvic acid biosynthesis
Pathway class: Aromatic Compound Biosynthesis
Evidence in the reference record: computational

Summary (from the reference record of this pathway):
The conversion of L-tyrosine to 3-(4-hydroxyphenyl)pyruvate by an aminotransferase is a common reaction, found in most organisms. In some organisms it is part of degradative pathways (as in L-tyrosine degradation I) while in others it is part of biosynthetic pathways (as in plastoquinol-9 biosynthesis I). 3-(4-hydroxyphenyl)pyruvate is an central precursor, which is used for the synthesis of primary metabolites such as plastoquinone-9 and vitamin E, both important quinones found in all oxygenic photosynthetic organisms, as well as secondary metabolites, such as rosmarinate.
